Organism: Paenirhodobacter ferrireducens. Proteins placed by automatic annotation (unreviewed entries).

Member: UDP-N-acetylglucosamine diphosphorylase (EC 2.7.7.23); glucosamine-1-phosphate N-acetyltransferase (EC 2.3.1.157). Genes: glmU (EOW65_00560, A0A443LUY4)
  N-acetyl-alpha-D-glucosamine 1-phosphate + UTP + H(+) = UDP-N-acetyl-alpha-D-glucosamine + diphosphate [RHEA:13509]
  alpha-D-glucosamine 1-phosphate + acetyl-CoA = N-acetyl-alpha-D-glucosamine 1-phosphate + CoA + H(+) [RHEA:13725]
Member: UDP-3-O-(3-hydroxymyristoyl)glucosamine N-acyltransferase (EC 2.3.1.191). Genes: lpxD (EOW65_02435, A0A443LTI3)
  a UDP-3-O-[(3R)-3-hydroxyacyl]-alpha-D-glucosamine + a (3R)-hydroxyacyl-[ACP] = a UDP-2-N,3-O-bis[(3R)-3-hydroxyacyl]-alpha-D-glucosamine + holo-[ACP] + H(+) [RHEA:53836]

Pathway: LPS lipid A biosynthesis (bacterial outer membrane biogenesis) in Paenirhodobacter ferrireducens.
